Cell cycle organisation > organellar DNA replication > genome stability maintenance > recombinase (RecA)
Sorghum bicolor, MapMan bin assignment (PLAZA 5.0)

Identifier: 13.5.8.1
Parent bin: Cell cycle organisation > organellar DNA replication > genome stability maintenance

Genes assigned to this bin (3):
- LOC8062304 (DNA repair protein recA homolog 2, mitochondrial)
- LOC8062225 (DNA repair protein recA homolog 1, chloroplastic)
- LOC8056121 (protein RecA)
